Pathway: Taurine and hypotaurine metabolism - Pipistrellus kuhlii (Kuhl's pipistrelle)
KEGG pathway pkl00430
Organism: Pipistrellus kuhlii (Kuhl's pipistrelle) (Eukaryotes > Animals > Mammals > Chiroptera)
The steps and any description are KEGG's general ones. This genome's genes are matched to them by orthology.
Class: Metabolism > Metabolism of other amino acids

[Reactions]
- L-Cysteine => 3-Sulfino-L-alanine. L-Cysteine + Oxygen <=> 3-Sulfino-L-alanine (R00893, EC 1.13.11.20). Catalysed by cysteine dioxygenase: CDO1 (118703886).
- L-Cysteate => Taurine. L-Cysteate <=> Taurine + CO2 (R01682, EC 4.1.1.15, 4.1.1.29). Catalysed by glutamate decarboxylase: GAD2 (118731576), GAD1 (118709640); sulfinoalanine decarboxylase / aspartate 1-decarboxylase: CSAD (118730163), GADL1 (118715432).
- Taurine => 5-L-Glutamyl-taurine. (5-L-Glutamyl)-peptide + Taurine <=> Peptide + 5-L-Glutamyl-taurine (R01687, EC 2.3.2.2). Catalysed by gamma-glutamyltranspeptidase / glutathione hydrolase: GGT7 (118708016), GGT6 (118726961); gamma-glutamyltranspeptidase / glutathione hydrolase / leukotriene-C4 hydrolase: GGT1 (118710475), GGT5 (118710477).
- Taurine => Taurocholate. Choloyl-CoA + Taurine <=> CoA + Taurocholate (R03720, EC 2.3.1.65). Catalysed by bile acid-CoA:amino acid N-acyltransferase: 118716241, 118716242.
- 3-Sulfino-L-alanine => Hypotaurine. 3-Sulfino-L-alanine <=> Hypotaurine + CO2 (R02466, EC 4.1.1.15, 4.1.1.29). Catalysed by glutamate decarboxylase: GAD2, GAD1; sulfinoalanine decarboxylase / aspartate 1-decarboxylase: CSAD, GADL1.
- Hypotaurine => Taurine. Hypotaurine + NADPH + H+ + Oxygen <=> Taurine + NADP+ + H2O (R12959, EC 1.8.1.-). Catalysed by dimethylaniline monooxygenase (N-oxide forming) / hypotaurine monooxygenase: 118721495, FMO2 (118721496), 118721714.
- Cysteamine => Hypotaurine. Cysteamine + Oxygen <=> Hypotaurine (R02467, EC 1.13.11.19). Catalysed by cysteamine dioxygenase: ADO (118719207).

[Compounds on the reference map, across all species]
Pyruvate; Acetyl-CoA; L-Glutamate; 2-Oxoglutarate; Acetate; L-Alanine; Acetaldehyde; Sulfite; L-Cysteine; Acetyl phosphate; Taurine; L-Cysteate; Hypotaurine; Sulfoacetaldehyde; 3-Sulfino-L-alanine; Cysteamine; Taurocyamine; N-Phosphotaurocyamine; Taurocholate; 2-Hydroxyethanesulfonate; 5-L-Glutamyl-taurine; Aminoacetaldehyde; Sulfoacetate; Sulfoacetyl-CoA

[Related pathways]
- Cysteine and methionine metabolism; Glutathione metabolism; Pyruvate metabolism; Sulfur metabolism
